Organism: Mycobacterium [tuberculosis] TKK-01-0051. Proteins placed by automatic annotation (unreviewed entries).

Member: pyridoxal 5'-phosphate synthase (glutamine hydrolyzing) (EC 4.3.3.6). Genes: pdxS (K875_02295, A0A051U3F4)
  aldehydo-D-ribose 5-phosphate + D-glyceraldehyde 3-phosphate + L-glutamine = pyridoxal 5'-phosphate + L-glutamate + phosphate + 3 H2O + H(+) [RHEA:31507]
Member: pyridoxal 5'-phosphate synthase (glutamine hydrolyzing) (EC 4.3.3.6); glutaminase (EC 3.5.1.2). Genes: pdxT (K875_02297, A0A051U2Y9)
  aldehydo-D-ribose 5-phosphate + D-glyceraldehyde 3-phosphate + L-glutamine = pyridoxal 5'-phosphate + L-glutamate + phosphate + 3 H2O + H(+) [RHEA:31507]
  L-glutamine + H2O = L-glutamate + NH4(+) [RHEA:15889]

Pathway: pyridoxal 5'-phosphate biosynthesis (cofactor biosynthesis) in Mycobacterium [tuberculosis] TKK-01-0051.
